Thyroid hormone biosynthesis in Hylia prasina

Class: Hormone biosynthesis. Proteins placed by automatic annotation (unreviewed entries).

Member: NAD(P)H oxidase (H2O2-forming) (EC 1.6.3.1). Genes: Duox2 (HYLPRA_R01453, A0A7K5WY35)
  NADH + O2 + H(+) = H2O2 + NAD(+) [RHEA:11264]
  NADPH + O2 + H(+) = H2O2 + NADP(+) [RHEA:11260]
